# Ribosome - Turicibacter sanguinis
KEGG pathway tsg03010
Organism: Turicibacter sanguinis (Prokaryotes > Bacteria > other Bacillota > Turicibacter)
The steps and any description are KEGG's general ones. This genome's genes are matched to them by orthology.
Class: Genetic Information Processing > Translation

Genes:
HLK68_01260: 16S ribosomal RNA [K01977]
HLK68_03415: 16S ribosomal RNA [K01977]
HLK68_04180: 16S ribosomal RNA [K01977]
HLK68_04230: 16S ribosomal RNA [K01977]
HLK68_05185: 16S ribosomal RNA [K01977]
HLK68_06565: 16S ribosomal RNA [K01977]
HLK68_08335: 16S ribosomal RNA [K01977]
HLK68_10055: 16S ribosomal RNA [K01977]
HLK68_03400: 23S ribosomal RNA [K01980]
HLK68_04175: 23S ribosomal RNA [K01980]
HLK68_04215: 23S ribosomal RNA [K01980]
HLK68_05190: 23S ribosomal RNA [K01980]
HLK68_06570: 23S ribosomal RNA [K01980]
HLK68_08340: 23S ribosomal RNA [K01980]
HLK68_10070: 23S ribosomal RNA [K01980]
rrf (HLK68_00630): 5S ribosomal RNA [K01985]
rrf (HLK68_03395): 5S ribosomal RNA [K01985]
rrf (HLK68_04170): 5S ribosomal RNA [K01985]
rrf (HLK68_05195): 5S ribosomal RNA [K01985]
rrf (HLK68_06575): 5S ribosomal RNA [K01985]
rrf (HLK68_08345): 5S ribosomal RNA [K01985]
rrf (HLK68_10075): 5S ribosomal RNA [K01985]
HLK68_12525: S1 RNA-binding domain-containing protein [K02945]
HLK68_14440: S1 RNA-binding domain-containing protein [K02945]
rpsB (HLK68_07745): 30S ribosomal protein S2 [K02967]
rpsC (HLK68_05590): 30S ribosomal protein S3 [K02982]
rpsD (HLK68_09690): 30S ribosomal protein S4 [K02986]
rpsE (HLK68_05645): 30S ribosomal protein S5 [K02988]
HLK68_03020: 30S ribosomal protein S6 [K02990]
rpsG (HLK68_05540): 30S ribosomal protein S7 [K02992]
rpsH (HLK68_05630): 30S ribosomal protein S8 [K02994]
rpsI (HLK68_03420): 30S ribosomal protein S9 [K02996]
rpsJ (HLK68_05555): 30S ribosomal protein S10 [K02946]
rpsK (HLK68_05690): 30S ribosomal protein S11 [K02948]
rpsL (HLK68_05535): 30S ribosomal protein S12 [K02950]
rpsM (HLK68_05685): 30S ribosomal protein S13 [K02952]
HLK68_05625: type Z 30S ribosomal protein S14 [K02954]
rpsO (HLK68_13145): 30S ribosomal protein S15 [K02956]
rpsP (HLK68_10040): 30S ribosomal protein S16 [K02959]
rpsQ (HLK68_05605): 30S ribosomal protein S17 [K02961]
HLK68_03010: 30S ribosomal protein S18 [K02963]
rpsS (HLK68_05580): 30S ribosomal protein S19 [K02965]
rpsT (HLK68_13215): 30S ribosomal protein S20 [K02968]
HLK68_13275: 30S ribosomal protein S21 [K02970]
rplA (HLK68_05505): 50S ribosomal protein L1 [K02863]
rplB (HLK68_05575): 50S ribosomal protein L2 [K02886]
rplC (HLK68_05560): 50S ribosomal protein L3 [K02906]
rplD (HLK68_05565): 50S ribosomal protein L4 [K02926]
rplE (HLK68_05620): 50S ribosomal protein L5 [K02931]
rplF (HLK68_05635): 50S ribosomal protein L6 [K02933]
rplI (HLK68_02990): 50S ribosomal protein L9 [K02939]
HLK68_05510: 50S ribosomal protein L10 [K02864]
rplK (HLK68_05500): 50S ribosomal protein L11 [K02867]
rplL (HLK68_05515): 50S ribosomal protein L7/L12 [K02935]
rplM (HLK68_03425): 50S ribosomal protein L13 [K02871]
rplN (HLK68_05610): 50S ribosomal protein L14 [K02874]
rplO (HLK68_05655): 50S ribosomal protein L15 [K02876]
rplP (HLK68_05595): 50S ribosomal protein L16 [K02878]
rplQ (HLK68_05700): 50S ribosomal protein L17 [K02879]
rplR (HLK68_05640): 50S ribosomal protein L18 [K02881]
rplS (HLK68_13830): 50S ribosomal protein L19 [K02884]
rplT (HLK68_00965): 50S ribosomal protein L20 [K02887]
rplU (HLK68_00880): 50S ribosomal protein L21 [K02888]
rplV (HLK68_05585): 50S ribosomal protein L22 [K02890]
rplW (HLK68_05570): 50S ribosomal protein L23 [K02892]
rplX (HLK68_05615): 50S ribosomal protein L24 [K02895]
rpmA (HLK68_00870): 50S ribosomal protein L27 [K02899]
HLK68_13725: hypothetical protein [K02899]
HLK68_14235: 50S ribosomal protein L28 [K02902]
rpmC (HLK68_05600): 50S ribosomal protein L29 [K02904]
rpmD (HLK68_05650): 50S ribosomal protein L30 [K02907]
rpmE (HLK68_03620): 50S ribosomal protein L31 [K02909]
rpmF (HLK68_10480): 50S ribosomal protein L32 [K02911]
rpmG (HLK68_05485): 50S ribosomal protein L33 [K02913]
rpmG (HLK68_10540): 50S ribosomal protein L33 [K02913]
rpmH (HLK68_05105): 50S ribosomal protein L34 [K02914]
rpmI (HLK68_00970): 50S ribosomal protein L35 [K02916]
rpmJ (HLK68_05680): 50S ribosomal protein L36 [K02919]
